# RNA degradation - Nitrososphaera viennensis
KEGG pathway nvn03018
Organism: Nitrososphaera viennensis (Prokaryotes > Archaea > Nitrososphaerota > Nitrososphaera)
Genes are placed on KEGG's reference pathway by orthology. The organism may not use every step.
Class: Genetic Information Processing > Folding, sorting and degradation

The correct processing, quality control and turnover of cellular RNA molecules are critical to many aspects in the expression of genetic information. In eukaryotes, two major pathways of mRNA decay exist and both pathways are initiated by poly(A) shortening of the mRNA. In the 5' to 3' pathway, this is followed by decapping which then permits the 5' to 3' exonucleolytic degradation of transcripts. In the 3' to 5' pathway, the exosome, a large multisubunit complex, plays a key role. The exosome exists in archaeal cells, too. In bacteria, endoribonuclease E, a key enzyme involved in RNA decay and processing, organizes a protein complex called degradosome. RNase E or R interacts with the phosphate-dependent exoribonuclease polynucleotide phosphorylase, DEAD-box helicases, and additional factors in the RNA-degrading complex.

Genes:
* NVIE_2401: putative RNA-binding protein [K07573]
* ecr (NVIE_000240): exosome complex RNA-binding protein [K03679]
* ecx2 (NVIE_000260): putative exosome complex exonuclease [K12589]
* ecx1 (NVIE_000250): putative exosome complex exonuclease [K11600]
* eno (NVIE_011810): enolase [K01689; EC 4.2.1.11]
* NVIE_012940: Superfamily II helicase [K05592; EC 5.6.2.7]
* NVIE_022610: DEAD-box ATP-dependent RNA helicase [K05592; EC 5.6.2.7]
* dnaK (NVIE_024010): chaperone protein dnaK [K04043]
